9601 (GEMsforTrophicLevels): Beta oxidation of odd-chain fatty acids (mitochondrial)
Organism: Pongo abelii
38 reactions and 11 genes.

- FAD + heneicosanoyl-CoA -> (2E)-heneicosenoyl-CoA + FADH2 in the mitochondria. Medium-Chain Acyl Coenzyme A Dehydrogenase (EC 1.3.8.7, 1.3.8.8, 1.3.8.9, 1.3.99.-), encoded by ACADM or ACADVL or ACAD9.
- (2E)-heneicosenoyl-CoA + H2O -> 3-hydroxyheneicosanoyl-CoA in the mitochondria. Enoyl Coenzyme A Hydratase (EC 4.2.1.17), encoded by ECHS1 and HADHA and EHHADH.
- 3-hydroxyheneicosanoyl-CoA + NAD+ -> 3-oxoheneicosanoyl-CoA + H+ + NADH in the mitochondria. 3-Hydroxyacyl Coenzyme A Dehydrogenase (EC 1.1.1.35, 1.1.1.211), encoded by HADHA and HADH and HSD17B10.
- 3-oxoheneicosanoyl-CoA + CoA -> acetyl-CoA + nonadecanoyl-CoA in the mitochondria. Acetyl Coenzyme A C-Acyltransferase (EC 2.3.1.16, 1.1.1.211), encoded by ACAA2 and HADHB and HADHA.
- FAD + nonadecanoyl-CoA -> (2E)-nonadecenoyl-CoA + FADH2 in the mitochondria. Medium-Chain Acyl Coenzyme A Dehydrogenase (EC 1.3.8.7, 1.3.8.8, 1.3.8.9, 1.3.99.-), encoded by ACADM or ACADVL or ACAD9.
- (2E)-nonadecenoyl-CoA + H2O -> 3-hydroxynonadecanoyl-CoA in the mitochondria. Enoyl Coenzyme A Hydratase (EC 4.2.1.17), encoded by ECHS1 and HADHA and EHHADH.
- 3-hydroxynonadecanoyl-CoA + NAD+ -> 3-oxononadecanoyl-CoA + H+ + NADH in the mitochondria. 3-Hydroxyacyl Coenzyme A Dehydrogenase (EC 1.1.1.35, 1.1.1.211), encoded by HADHA and HADH and HSD17B10.
- 3-oxononadecanoyl-CoA + CoA -> acetyl-CoA + heptadecanoyl-CoA in the mitochondria. Acetyl Coenzyme A C-Acyltransferase (EC 2.3.1.16, 1.1.1.211), encoded by ACAA2 and HADHB and HADHA.
- FAD + heptadecanoyl-CoA -> (2E)-heptadecenoyl-CoA + FADH2 in the mitochondria. Medium-Chain Acyl Coenzyme A Dehydrogenase (EC 1.3.8.7, 1.3.8.8, 1.3.8.9, 1.3.99.-), encoded by ACADM or ACADVL or ACAD9.
- (2E)-heptadecenoyl-CoA + H2O -> 3-hydroxyheptadecanoyl-CoA in the mitochondria. Enoyl Coenzyme A Hydratase (EC 4.2.1.17), encoded by ECHS1 and HADHA and EHHADH.
- 3-hydroxyheptadecanoyl-CoA + NAD+ -> 3-oxoheptadecanoyl-CoA + H+ + NADH in the mitochondria. 3-Hydroxyacyl Coenzyme A Dehydrogenase (EC 1.1.1.35, 1.1.1.211), encoded by HADHA and HADH and HSD17B10.
- 3-oxoheptadecanoyl-CoA + CoA -> acetyl-CoA + pentadecanoyl-CoA in the mitochondria. Acetyl Coenzyme A C-Acyltransferase (EC 2.3.1.16, 1.1.1.211), encoded by ACAA2 and HADHB and HADHA.
- FAD + pentadecanoyl-CoA -> (2E)-pentadecenoyl-CoA + FADH2 in the mitochondria. Medium-Chain Acyl Coenzyme A Dehydrogenase (EC 1.3.8.7, 1.3.8.8, 1.3.8.9, 1.3.99.-), encoded by ACADM or ACADVL or ACAD9.
- (2E)-pentadecenoyl-CoA + H2O -> 3-hydroxypentadecanoyl-CoA in the mitochondria. Enoyl Coenzyme A Hydratase (EC 4.2.1.17), encoded by ECHS1 and HADHA and EHHADH.
- 3-hydroxypentadecanoyl-CoA + NAD+ -> 3-oxopentadecanoyl-CoA + H+ + NADH in the mitochondria. 3-Hydroxyacyl Coenzyme A Dehydrogenase (EC 1.1.1.35, 1.1.1.211), encoded by HADHA and HADH and HSD17B10.
- 3-oxopentadecanoyl-CoA + CoA -> acetyl-CoA + tridecanoyl-CoA in the mitochondria. Acetyl Coenzyme A C-Acyltransferase (EC 2.3.1.16, 1.1.1.211), encoded by ACAA2 and HADHB and HADHA.
- FAD + tridecanoyl-CoA -> (2E)-tridecenoyl-CoA + FADH2 in the mitochondria. Medium-Chain Acyl Coenzyme A Dehydrogenase (EC 1.3.8.7, 1.3.8.8, 1.3.8.9, 1.3.99.-), encoded by ACADM or ACADVL or ACAD9.
- (2E)-tridecenoyl-CoA + H2O -> 3-hydroxytridecanoyl-CoA in the mitochondria. Enoyl Coenzyme A Hydratase (EC 4.2.1.17), encoded by ECHS1 and HADHA and EHHADH.
- 3-hydroxytridecanoyl-CoA + NAD+ -> 3-oxotridecanoyl-CoA + H+ + NADH in the mitochondria. 3-Hydroxyacyl Coenzyme A Dehydrogenase (EC 1.1.1.35, 1.1.1.211), encoded by HADHA and HADH and HSD17B10.
- 3-oxotridecanoyl-CoA + CoA -> acetyl-CoA + undecanoyl-CoA in the mitochondria. Acetyl Coenzyme A C-Acyltransferase (EC 2.3.1.16, 1.1.1.211), encoded by ACAA2 and HADHB and HADHA.
- FAD + undecanoyl-CoA -> (2E)-undecenoyl-CoA + FADH2 in the mitochondria. Medium-Chain Acyl Coenzyme A Dehydrogenase (EC 1.3.8.7, 1.3.99.-), encoded by ACADM or ACAD9.
- (2E)-undecenoyl-CoA + H2O -> 3-hydroxyundecanoyl-CoA in the mitochondria. Enoyl Coenzyme A Hydratase (EC 4.2.1.17), encoded by ECHS1 and HADHA and EHHADH.
- 3-hydroxyundecanoyl-CoA + NAD+ -> 3-oxoundecanoyl-CoA + H+ + NADH in the mitochondria. 3-Hydroxyacyl Coenzyme A Dehydrogenase (EC 1.1.1.35, 1.1.1.211), encoded by HADHA and HADH and HSD17B10.
- 3-oxoundecanoyl-CoA + CoA -> acetyl-CoA + nonanoyl-CoA in the mitochondria. Acetyl Coenzyme A C-Acyltransferase (EC 2.3.1.16, 1.1.1.211), encoded by ACAA2 and HADHB and HADHA.
- FAD + nonanoyl-CoA -> (2E)-nonenoyl-CoA + FADH2 in the mitochondria. Medium-Chain Acyl Coenzyme A Dehydrogenase (EC 1.3.8.7, 1.3.99.-), encoded by ACADM or ACAD9.
- (2E)-nonenoyl-CoA + H2O -> 3-hydroxynonanoyl-CoA in the mitochondria. Enoyl Coenzyme A Hydratase (EC 4.2.1.17), encoded by ECHS1 and HADHA and EHHADH.
- 3-hydroxynonanoyl-CoA + NAD+ -> 3-oxononanoyl-CoA + H+ + NADH in the mitochondria. 3-Hydroxyacyl Coenzyme A Dehydrogenase (EC 1.1.1.35, 1.1.1.211), encoded by HADHA and HADH and HSD17B10.
- 3-oxononanoyl-CoA + CoA -> acetyl-CoA + heptanoyl-CoA in the mitochondria. Acetyl Coenzyme A C-Acyltransferase (EC 2.3.1.16, 1.1.1.211), encoded by ACAA2 and HADHB and HADHA.
- FAD + heptanoyl-CoA -> (2E)-heptenoyl-CoA + FADH2 in the mitochondria. Medium-Chain Acyl Coenzyme A Dehydrogenase (EC 1.3.8.7, 1.3.99.-), encoded by ACADM or ACAD9.
- (2E)-heptenoyl-CoA + H2O -> 3-hydroxyheptanoyl-CoA in the mitochondria. Enoyl Coenzyme A Hydratase (EC 4.2.1.17), encoded by ECHS1 and HADHA and EHHADH.
- 3-hydroxyheptanoyl-CoA + NAD+ -> 3-oxoheptanoyl-CoA + H+ + NADH in the mitochondria. 3-Hydroxyacyl Coenzyme A Dehydrogenase (EC 1.1.1.35, 1.1.1.211), encoded by HADHA and HADH and HSD17B10.
- 3-oxoheptanoyl-CoA + CoA -> acetyl-CoA + pentanoyl-CoA in the mitochondria. Acetyl Coenzyme A C-Acyltransferase (EC 2.3.1.16, 1.1.1.211), encoded by ACAA2 and HADHB and HADHA.
- FAD + pentanoyl-CoA -> (2E)-pentenoyl-CoA + FADH2 in the mitochondria. 2-Methyl-Branched-Chain-Enoyl Coenzyme A Reductase (EC 1.3.8.5), encoded by ACADSB.
- (2E)-pentenoyl-CoA + H2O -> 3-hydroxypentanoyl-CoA in the mitochondria. Enoyl Coenzyme A Hydratase (EC 4.2.1.17), encoded by ECHS1 and HADHA and EHHADH.
- 3-hydroxypentanoyl-CoA + NAD+ -> 3-oxopentanoyl-CoA + H+ + NADH in the mitochondria. 3-Hydroxyacyl Coenzyme A Dehydrogenase (EC 1.1.1.35, 1.1.1.211), encoded by HADHA and HADH and HSD17B10.
- 3-oxopentanoyl-CoA + CoA -> acetyl-CoA + propanoyl-CoA in the mitochondria. Acetyl Coenzyme A C-Acyltransferase (EC 2.3.1.16, 1.1.1.211), encoded by ACAA2 and HADHB and HADHA.
- (10Z)-heptadecenoyl-CoA + 7 CoA + 6 FAD + 7 H2O + 7 NAD+ -> 7 acetyl-CoA + 6 FADH2 + 7 H+ + 7 NADH + propanoyl-CoA in the mitochondria. HMR 3396, no gene assigned.
- 9-heptadecenoyl-CoA + 7 CoA + 6 FAD + 7 H2O + 7 NAD+ -> 7 acetyl-CoA + 6 FADH2 + 7 H+ + 7 NADH + propanoyl-CoA in the mitochondria. HMR 3397, no gene assigned.